MapMan bin: Enzyme classification > EC_1 oxidoreductases > EC_1.2 oxidoreductase acting on aldehyde or oxo group of donor
Species: Medicago truncatula
Database: MapMan bin assignment (PLAZA 5.0)
Identifier: 50.1.2
Parent bin: Enzyme classification > EC_1 oxidoreductases

Genes assigned to this bin (9):
Medtr8g075470, Medtr1680s0010, Medtr3g088150, Medtr2g097950, Medtr1222s0010, Medtr4g065040, Medtr8g094600, Medtr1g029840, Medtr8g076480
